Organism: Acetobacter persici. Proteins placed by automatic annotation (unreviewed entries).

Member: anhydro-N-acetylmuramic acid kinase (EC 2.7.1.170). Genes: anmK (DmAi_27530, A0A6V8IBT9)
  1,6-anhydro-N-acetyl-beta-muramate + ATP + H2O = N-acetyl-D-muramate 6-phosphate + ADP + H(+) [RHEA:24952]
Member: N-acetylmuramic acid 6-phosphate etherase (EC 4.2.1.126). Genes: murQ (DmAi_13130, A0A6V8I774)
  N-acetyl-D-muramate 6-phosphate + H2O = N-acetyl-D-glucosamine 6-phosphate + (R)-lactate [RHEA:26410]

Pathway: 1,6-anhydro-N-acetylmuramate degradation (amino-sugar metabolism) in Acetobacter persici.
